AGORA2 Lachnospiraceae nov ERR2221212: Transport, extracellular (part 2 of 2)
Organism: Lachnospiraceae nov ERR2221212
141 reactions and 304 genes.
Reactions are grouped by the subsystem they have in other AGORA2 strains.

reaction | equation | compartment | EC | gene rule | PMID
GLYMETabc: Glycyl-L-methionine transport via ABC system | ATP [cytoplasm] + Glycyl-L-methionine [extracellular] + H2O [cytoplasm] → ADP [cytoplasm] + Glycyl-L-methionine [cytoplasm] + H+ [cytoplasm] + phosphate [cytoplasm] | several | - | ERR2221212.contigs.RAST.CDS.2998 or ERR2221212.contigs.RAST.CDS.208 or ERR2221212.contigs.RAST.CDS.3036 or ERR2221212.contigs.RAST.CDS.2976 or ERR2221212.contigs.RAST.CDS.4572 or ERR2221212.contigs.RAST.CDS.3013 or ERR2221212.contigs.RAST.CDS.6638 or ERR2221212.contigs.RAST.CDS.6648 or ERR2221212.contigs.RAST.CDS.2978 or ERR2221212.contigs.RAST.CDS.4570 or ERR2221212.contigs.RAST.CDS.6650 or ERR2221212.contigs.RAST.CDS.210 or ERR2221212.contigs.RAST.CDS.209 or ERR2221212.contigs.RAST.CDS.2975 or ERR2221212.contigs.RAST.CDS.2997 or ERR2221212.contigs.RAST.CDS.6639 or ERR2221212.contigs.RAST.CDS.3014 or ERR2221212.contigs.RAST.CDS.3037 or ERR2221212.contigs.RAST.CDS.6649 or ERR2221212.contigs.RAST.CDS.4571 or ERR2221212.contigs.RAST.CDS.6642 or ERR2221212.contigs.RAST.CDS.2206 or ERR2221212.contigs.RAST.CDS.6647 or ERR2221212.contigs.RAST.CDS.4567 or ERR2221212.contigs.RAST.CDS.2974 or ERR2221212.contigs.RAST.CDS.2999 or ERR2221212.contigs.RAST.CDS.2879 or ERR2221212.contigs.RAST.CDS.4366 or ERR2221212.contigs.RAST.CDS.3040 or ERR2221212.contigs.RAST.CDS.3012 or ERR2221212.contigs.RAST.CDS.4566 | -
GLYPHEabc: Glycyl-L-phenylalanine transport via ABC system | ATP [cytoplasm] + Glycylphenylalanine [extracellular] + H2O [cytoplasm] → ADP [cytoplasm] + Glycylphenylalanine [cytoplasm] + H+ [cytoplasm] + phosphate [cytoplasm] | several | - | ERR2221212.contigs.RAST.CDS.208 or ERR2221212.contigs.RAST.CDS.2998 or ERR2221212.contigs.RAST.CDS.2976 or ERR2221212.contigs.RAST.CDS.3036 or ERR2221212.contigs.RAST.CDS.3013 or ERR2221212.contigs.RAST.CDS.6638 or ERR2221212.contigs.RAST.CDS.4572 or ERR2221212.contigs.RAST.CDS.6648 or ERR2221212.contigs.RAST.CDS.2978 or ERR2221212.contigs.RAST.CDS.4570 or ERR2221212.contigs.RAST.CDS.6650 or ERR2221212.contigs.RAST.CDS.6649 or ERR2221212.contigs.RAST.CDS.4571 or ERR2221212.contigs.RAST.CDS.6639 or ERR2221212.contigs.RAST.CDS.2997 or ERR2221212.contigs.RAST.CDS.3014 or ERR2221212.contigs.RAST.CDS.3037 or ERR2221212.contigs.RAST.CDS.210 or ERR2221212.contigs.RAST.CDS.209 or ERR2221212.contigs.RAST.CDS.2975 or ERR2221212.contigs.RAST.CDS.6642 or ERR2221212.contigs.RAST.CDS.2206 or ERR2221212.contigs.RAST.CDS.6647 or ERR2221212.contigs.RAST.CDS.4567 or ERR2221212.contigs.RAST.CDS.2999 or ERR2221212.contigs.RAST.CDS.2974 or ERR2221212.contigs.RAST.CDS.2879 or ERR2221212.contigs.RAST.CDS.4366 or ERR2221212.contigs.RAST.CDS.4566 or ERR2221212.contigs.RAST.CDS.3012 or ERR2221212.contigs.RAST.CDS.3040 | -
GLYPROabc: Glycyl-L-proline transport via ABC system | ATP [cytoplasm] + Glycylproline [extracellular] + H2O [cytoplasm] → ADP [cytoplasm] + Glycylproline [cytoplasm] + H+ [cytoplasm] + phosphate [cytoplasm] | several | - | ERR2221212.contigs.RAST.CDS.2976 or ERR2221212.contigs.RAST.CDS.3036 or ERR2221212.contigs.RAST.CDS.2998 or ERR2221212.contigs.RAST.CDS.208 or ERR2221212.contigs.RAST.CDS.6648 or ERR2221212.contigs.RAST.CDS.4572 or ERR2221212.contigs.RAST.CDS.3013 or ERR2221212.contigs.RAST.CDS.6638 or ERR2221212.contigs.RAST.CDS.2978 or ERR2221212.contigs.RAST.CDS.4570 or ERR2221212.contigs.RAST.CDS.6650 or ERR2221212.contigs.RAST.CDS.6649 or ERR2221212.contigs.RAST.CDS.4571 or ERR2221212.contigs.RAST.CDS.2997 or ERR2221212.contigs.RAST.CDS.6639 or ERR2221212.contigs.RAST.CDS.3014 or ERR2221212.contigs.RAST.CDS.3037 or ERR2221212.contigs.RAST.CDS.210 or ERR2221212.contigs.RAST.CDS.209 or ERR2221212.contigs.RAST.CDS.2975 or ERR2221212.contigs.RAST.CDS.2206 or ERR2221212.contigs.RAST.CDS.6642 or ERR2221212.contigs.RAST.CDS.4567 or ERR2221212.contigs.RAST.CDS.6647 or ERR2221212.contigs.RAST.CDS.2974 or ERR2221212.contigs.RAST.CDS.2999 or ERR2221212.contigs.RAST.CDS.2879 or ERR2221212.contigs.RAST.CDS.4366 or ERR2221212.contigs.RAST.CDS.3040 or ERR2221212.contigs.RAST.CDS.4566 or ERR2221212.contigs.RAST.CDS.3012 | -
GLYTYRabc: Glycyl-L-tyrosine transport via ABC system | ATP [cytoplasm] + Glycyl-L-tyrosine [extracellular] + H2O [cytoplasm] → ADP [cytoplasm] + Glycyl-L-tyrosine [cytoplasm] + H+ [cytoplasm] + phosphate [cytoplasm] | several | - | ERR2221212.contigs.RAST.CDS.2998 or ERR2221212.contigs.RAST.CDS.208 or ERR2221212.contigs.RAST.CDS.3036 or ERR2221212.contigs.RAST.CDS.2976 or ERR2221212.contigs.RAST.CDS.4572 or ERR2221212.contigs.RAST.CDS.3013 or ERR2221212.contigs.RAST.CDS.6638 or ERR2221212.contigs.RAST.CDS.6648 or ERR2221212.contigs.RAST.CDS.6650 or ERR2221212.contigs.RAST.CDS.4570 or ERR2221212.contigs.RAST.CDS.2978 or ERR2221212.contigs.RAST.CDS.6649 or ERR2221212.contigs.RAST.CDS.4571 or ERR2221212.contigs.RAST.CDS.209 or ERR2221212.contigs.RAST.CDS.210 or ERR2221212.contigs.RAST.CDS.2975 or ERR2221212.contigs.RAST.CDS.2997 or ERR2221212.contigs.RAST.CDS.6639 or ERR2221212.contigs.RAST.CDS.3037 or ERR2221212.contigs.RAST.CDS.3014 or ERR2221212.contigs.RAST.CDS.2206 or ERR2221212.contigs.RAST.CDS.6642 or ERR2221212.contigs.RAST.CDS.3040 or ERR2221212.contigs.RAST.CDS.4566 or ERR2221212.contigs.RAST.CDS.3012 or ERR2221212.contigs.RAST.CDS.2879 or ERR2221212.contigs.RAST.CDS.4366 or ERR2221212.contigs.RAST.CDS.2974 or ERR2221212.contigs.RAST.CDS.2999 or ERR2221212.contigs.RAST.CDS.4567 or ERR2221212.contigs.RAST.CDS.6647 | -
GLYt4r: glycine reversible transport via sodium symport | Glycine [extracellular] + Sodium [extracellular] ⇌ Glycine [cytoplasm] + Sodium [cytoplasm] | several | - | ERR2221212.contigs.RAST.CDS.4800 or ERR2221212.contigs.RAST.CDS.3500 | -
H2Ot: H2O Transport via Diffusion | H2O [extracellular] ⇌ H2O [cytoplasm] | several | - | - | -
HEMEti: Heme transport via ABC system | ATP [cytoplasm] + H2O [cytoplasm] + Protoheme [extracellular] → ADP [cytoplasm] + H+ [cytoplasm] + Protoheme [cytoplasm] + phosphate [cytoplasm] | several | 3.6.3.41 | - | -
HEXSabc: hexanesulfonate transport via ABC system | ATP [cytoplasm] + H2O [cytoplasm] + hexanesulfonate [extracellular] → ADP [cytoplasm] + H+ [cytoplasm] + hexanesulfonate [cytoplasm] + phosphate [cytoplasm] | several | - | (ERR2221212.contigs.RAST.CDS.5030 or ERR2221212.contigs.RAST.CDS.5029) and ERR2221212.contigs.RAST.CDS.5028 and (ERR2221212.contigs.RAST.CDS.2203 or ERR2221212.contigs.RAST.CDS.5027) | -
HG2abc: Mercury (Hg+2) ABC transporter | ATP [cytoplasm] + H2O [cytoplasm] + Hg2+ [cytoplasm] → ADP [cytoplasm] + H+ [cytoplasm] + Hg2+ [extracellular] + phosphate [cytoplasm] | several | - | ERR2221212.contigs.RAST.CDS.5775 or ERR2221212.contigs.RAST.CDS.7393 or ERR2221212.contigs.RAST.CDS.345 | -
HYXNt: Hypoxanthine Transport | Hypoxanthine [extracellular] ⇌ Hypoxanthine [cytoplasm] | several | - | ERR2221212.contigs.RAST.CDS.5513 or ERR2221212.contigs.RAST.CDS.1350 or ERR2221212.contigs.RAST.CDS.6590 | -
ILEabc: L-isoleucine transport via ABC system | ATP [cytoplasm] + H2O [cytoplasm] + L-isoleucine [extracellular] → ADP [cytoplasm] + H+ [cytoplasm] + L-isoleucine [cytoplasm] + phosphate [cytoplasm] | several | - | ERR2221212.contigs.RAST.CDS.6758 or ERR2221212.contigs.RAST.CDS.3129 or ERR2221212.contigs.RAST.CDS.5130 or ERR2221212.contigs.RAST.CDS.2465 or ERR2221212.contigs.RAST.CDS.3125 or ERR2221212.contigs.RAST.CDS.6757 or ERR2221212.contigs.RAST.CDS.2461 or ERR2221212.contigs.RAST.CDS.2463 or ERR2221212.contigs.RAST.CDS.5128 or ERR2221212.contigs.RAST.CDS.3127 or ERR2221212.contigs.RAST.CDS.5129 or ERR2221212.contigs.RAST.CDS.3128 or ERR2221212.contigs.RAST.CDS.6759 or ERR2221212.contigs.RAST.CDS.2464 or ERR2221212.contigs.RAST.CDS.3126 or ERR2221212.contigs.RAST.CDS.5127 or ERR2221212.contigs.RAST.CDS.2462 | -
ILEt2r: L-isoleucine reversible transport via proton symport | H+ [extracellular] + L-isoleucine [extracellular] ⇌ H+ [cytoplasm] + L-isoleucine [cytoplasm] | several | - | ERR2221212.contigs.RAST.CDS.6631 | -
ISETACabc: isethionate transport via ABC system | ATP [cytoplasm] + H2O [cytoplasm] + Isethionic acid [extracellular] → ADP [cytoplasm] + H+ [cytoplasm] + Isethionic acid [cytoplasm] + phosphate [cytoplasm] | several | - | (ERR2221212.contigs.RAST.CDS.5027 or ERR2221212.contigs.RAST.CDS.2203) and (ERR2221212.contigs.RAST.CDS.5030 or ERR2221212.contigs.RAST.CDS.5029) and ERR2221212.contigs.RAST.CDS.5028 | -
LCTSabc: lactose transport via ABC system (import) | ATP [cytoplasm] + H2O [cytoplasm] + Lactose [extracellular] → ADP [cytoplasm] + H+ [cytoplasm] + Lactose [cytoplasm] + phosphate [cytoplasm] | several | - | unknown gene and ERR2221212.contigs.RAST.CDS.1917 and ERR2221212.contigs.RAST.CDS.1918 | -
LCYSTabc: L-cysteate transport via ABC system | L-cysteate(1-) [extracellular] + ATP [cytoplasm] + H2O [cytoplasm] → L-cysteate(1-) [cytoplasm] + ADP [cytoplasm] + H+ [cytoplasm] + phosphate [cytoplasm] | several | - | (ERR2221212.contigs.RAST.CDS.5029 or ERR2221212.contigs.RAST.CDS.5030) and ERR2221212.contigs.RAST.CDS.5028 and (ERR2221212.contigs.RAST.CDS.2203 or ERR2221212.contigs.RAST.CDS.5027) | -
LEUabc: L-leucine transport via ABC system | ATP [cytoplasm] + H2O [cytoplasm] + L-leucine [extracellular] → ADP [cytoplasm] + H+ [cytoplasm] + L-leucine [cytoplasm] + phosphate [cytoplasm] | several | - | ERR2221212.contigs.RAST.CDS.6758 or ERR2221212.contigs.RAST.CDS.5130 or ERR2221212.contigs.RAST.CDS.3129 or ERR2221212.contigs.RAST.CDS.2465 or ERR2221212.contigs.RAST.CDS.3125 or ERR2221212.contigs.RAST.CDS.6757 or ERR2221212.contigs.RAST.CDS.2461 or ERR2221212.contigs.RAST.CDS.3127 or ERR2221212.contigs.RAST.CDS.2463 or ERR2221212.contigs.RAST.CDS.5128 or ERR2221212.contigs.RAST.CDS.2464 or ERR2221212.contigs.RAST.CDS.3128 or ERR2221212.contigs.RAST.CDS.6759 or ERR2221212.contigs.RAST.CDS.5129 or ERR2221212.contigs.RAST.CDS.2462 or ERR2221212.contigs.RAST.CDS.5127 or ERR2221212.contigs.RAST.CDS.3126 | -
LEUt2r: L-leucine reversible transport via proton symport | H+ [extracellular] + L-leucine [extracellular] ⇌ H+ [cytoplasm] + L-leucine [cytoplasm] | several | - | ERR2221212.contigs.RAST.CDS.6631 | -
L_LACt2r: L-Lactate Reversible Transport via Proton Symport | H+ [extracellular] + L-lactate [extracellular] ⇌ H+ [cytoplasm] + L-lactate [cytoplasm] | several | - | ERR2221212.contigs.RAST.CDS.1829 | -
MALTHXabc: maltohexaose transport via ABC system | ATP [cytoplasm] + H2O [cytoplasm] + Maltohexaose [extracellular] → ADP [cytoplasm] + H+ [cytoplasm] + Maltohexaose [cytoplasm] + phosphate [cytoplasm] | several | - | ERR2221212.contigs.RAST.CDS.3418 or ERR2221212.contigs.RAST.CDS.3135 or ERR2221212.contigs.RAST.CDS.6536 or ERR2221212.contigs.RAST.CDS.7353 or ERR2221212.contigs.RAST.CDS.3417 or ERR2221212.contigs.RAST.CDS.805 or ERR2221212.contigs.RAST.CDS.6537 or ERR2221212.contigs.RAST.CDS.4706 or ERR2221212.contigs.RAST.CDS.7491 or ERR2221212.contigs.RAST.CDS.4705 | -
MALTTRabc: Maltotriose transport via ABC system | ATP [cytoplasm] + H2O [cytoplasm] + maltotriose [extracellular] → ADP [cytoplasm] + H+ [cytoplasm] + maltotriose [cytoplasm] + phosphate [cytoplasm] | several | 3.6.3 | (ERR2221212.contigs.RAST.CDS.7491 or ERR2221212.contigs.RAST.CDS.4705 or ERR2221212.contigs.RAST.CDS.4706 or ERR2221212.contigs.RAST.CDS.6537 or ERR2221212.contigs.RAST.CDS.805) and unknown gene and (ERR2221212.contigs.RAST.CDS.3417 or ERR2221212.contigs.RAST.CDS.7353) and (ERR2221212.contigs.RAST.CDS.3418 or ERR2221212.contigs.RAST.CDS.3135 or ERR2221212.contigs.RAST.CDS.6536) | -
MALTabc: maltose transport via ABC system | ATP [cytoplasm] + H2O [cytoplasm] + Maltose [extracellular] → ADP [cytoplasm] + H+ [cytoplasm] + Maltose [cytoplasm] + phosphate [cytoplasm] | several | 3.6.3.19 | (ERR2221212.contigs.RAST.CDS.5316 and (ERR2221212.contigs.RAST.CDS.3195 or ERR2221212.contigs.RAST.CDS.6542) and (ERR2221212.contigs.RAST.CDS.6541 or ERR2221212.contigs.RAST.CDS.5317 or ERR2221212.contigs.RAST.CDS.2120)) or ERR2221212.contigs.RAST.CDS.2276 or ERR2221212.contigs.RAST.CDS.730 or (ERR2221212.contigs.RAST.CDS.1917 and ERR2221212.contigs.RAST.CDS.1918 and unknown gene) or ((ERR2221212.contigs.RAST.CDS.3418 or ERR2221212.contigs.RAST.CDS.3135 or ERR2221212.contigs.RAST.CDS.6536) and (ERR2221212.contigs.RAST.CDS.3417 or ERR2221212.contigs.RAST.CDS.7353) and (ERR2221212.contigs.RAST.CDS.4706 or ERR2221212.contigs.RAST.CDS.4705 or ERR2221212.contigs.RAST.CDS.7491 or ERR2221212.contigs.RAST.CDS.805 or ERR2221212.contigs.RAST.CDS.6537)) | -
MALTpts: maltose transport via PEP:Pyr PTS | Maltose [extracellular] + Phosphoenolpyruvate [cytoplasm] → Maltose 6-phosphate [cytoplasm] + Pyruvate [cytoplasm] | several | - | ERR2221212.contigs.RAST.CDS.1843 and (ERR2221212.contigs.RAST.CDS.3113 or ERR2221212.contigs.RAST.CDS.6513 or ERR2221212.contigs.RAST.CDS.6556 or ERR2221212.contigs.RAST.CDS.3114) and (ERR2221212.contigs.RAST.CDS.3114 or ERR2221212.contigs.RAST.CDS.6556 or ERR2221212.contigs.RAST.CDS.6513 or ERR2221212.contigs.RAST.CDS.3113) and unknown gene | -
MANpts: D-mannose transport via PEP:Pyr PTS | D-Mannose [extracellular] + Phosphoenolpyruvate [cytoplasm] → D-Mannose 6-phosphate [cytoplasm] + Pyruvate [cytoplasm] | several | - | unknown gene and ERR2221212.contigs.RAST.CDS.1599 and ERR2221212.contigs.RAST.CDS.1599 and ERR2221212.contigs.RAST.CDS.1843 and unknown gene | -
MELIBt2r: Melibiose transport in via symport, reversible | H+ [extracellular] + Melibiose [extracellular] ⇌ H+ [cytoplasm] + Melibiose [cytoplasm] | several | - | ERR2221212.contigs.RAST.CDS.1780 or ERR2221212.contigs.RAST.CDS.1740 or ERR2221212.contigs.RAST.CDS.4971 or ERR2221212.contigs.RAST.CDS.3252 | -
METALAabc: L-methionyl-L-alanine transport via ABC system | ATP [cytoplasm] + H2O [cytoplasm] + L-methionyl-L-alanine [extracellular] → ADP [cytoplasm] + H+ [cytoplasm] + L-methionyl-L-alanine [cytoplasm] + phosphate [cytoplasm] | several | - | ERR2221212.contigs.RAST.CDS.3013 or ERR2221212.contigs.RAST.CDS.6638 or ERR2221212.contigs.RAST.CDS.4572 or ERR2221212.contigs.RAST.CDS.6648 or ERR2221212.contigs.RAST.CDS.208 or ERR2221212.contigs.RAST.CDS.2998 or ERR2221212.contigs.RAST.CDS.2976 or ERR2221212.contigs.RAST.CDS.3036 or ERR2221212.contigs.RAST.CDS.2978 or ERR2221212.contigs.RAST.CDS.6650 or ERR2221212.contigs.RAST.CDS.4570 or ERR2221212.contigs.RAST.CDS.6649 or ERR2221212.contigs.RAST.CDS.4571 or ERR2221212.contigs.RAST.CDS.209 or ERR2221212.contigs.RAST.CDS.210 or ERR2221212.contigs.RAST.CDS.2975 or ERR2221212.contigs.RAST.CDS.6639 or ERR2221212.contigs.RAST.CDS.2997 or ERR2221212.contigs.RAST.CDS.3037 or ERR2221212.contigs.RAST.CDS.3014 or ERR2221212.contigs.RAST.CDS.2206 or ERR2221212.contigs.RAST.CDS.6642 or ERR2221212.contigs.RAST.CDS.3012 or ERR2221212.contigs.RAST.CDS.4566 or ERR2221212.contigs.RAST.CDS.3040 or ERR2221212.contigs.RAST.CDS.2879 or ERR2221212.contigs.RAST.CDS.4366 or ERR2221212.contigs.RAST.CDS.2999 or ERR2221212.contigs.RAST.CDS.2974 or ERR2221212.contigs.RAST.CDS.6647 or ERR2221212.contigs.RAST.CDS.4567 | -
METDabc: D-methionine transport via ABC system | ATP [cytoplasm] + H2O [cytoplasm] + D-Methionine [extracellular] → ADP [cytoplasm] + H+ [cytoplasm] + D-Methionine [cytoplasm] + phosphate [cytoplasm] | several | - | ERR2221212.contigs.RAST.CDS.2600 and unknown gene and ERR2221212.contigs.RAST.CDS.2599 | -
METSOX1abc: L-methionine S-oxide transport via ABC system | ATP [cytoplasm] + H2O [cytoplasm] + L-Methionine Sulfoxide [extracellular] → ADP [cytoplasm] + H+ [cytoplasm] + L-Methionine Sulfoxide [cytoplasm] + phosphate [cytoplasm] | several | - | ERR2221212.contigs.RAST.CDS.2600 and ERR2221212.contigs.RAST.CDS.2599 and unknown gene | -
METSOX2abc: L-methionine R-oxide transport via ABC system | ATP [cytoplasm] + H2O [cytoplasm] + L-methionine-R-sulfoxide [extracellular] → ADP [cytoplasm] + H+ [cytoplasm] + L-methionine-R-sulfoxide [cytoplasm] + phosphate [cytoplasm] | several | - | ERR2221212.contigs.RAST.CDS.2599 and unknown gene and ERR2221212.contigs.RAST.CDS.2600 | -
METabc: L-methionine transport via ABC system | ATP [cytoplasm] + H2O [cytoplasm] + L-methionine [extracellular] → ADP [cytoplasm] + H+ [cytoplasm] + L-methionine [cytoplasm] + phosphate [cytoplasm] | several | - | ERR2221212.contigs.RAST.CDS.2600 and ERR2221212.contigs.RAST.CDS.2599 and unknown gene | -
MK7te: Menaquinone secretion (menaquinone 7) | Menaquinone 7 [extracellular] → Menaquinone 7 [cytoplasm] | several | - | - | -
MNLpts: mannitol transport via PEP:Pyr PTS | D-Mannitol [extracellular] + Phosphoenolpyruvate [cytoplasm] → D-Mannitol 1-phosphate [cytoplasm] + Pyruvate [cytoplasm] | several | - | unknown gene and (ERR2221212.contigs.RAST.CDS.3221 or ERR2221212.contigs.RAST.CDS.3222) and ERR2221212.contigs.RAST.CDS.3224 and (ERR2221212.contigs.RAST.CDS.3222 or ERR2221212.contigs.RAST.CDS.3221) and ERR2221212.contigs.RAST.CDS.1843 | -
MNt2: manganese transport in via proton symport | H+ [extracellular] + Mn2+ [extracellular] → H+ [cytoplasm] + Mn2+ [cytoplasm] | several | - | ERR2221212.contigs.RAST.CDS.4403 | -
MOPSabc: MOPS transport via ABC system | ATP [cytoplasm] + H2O [cytoplasm] + 3-(n-Morpholino)Propanesulfonic Acid [extracellular] → ADP [cytoplasm] + H+ [cytoplasm] + 3-(n-Morpholino)Propanesulfonic Acid [cytoplasm] + phosphate [cytoplasm] | several | - | ERR2221212.contigs.RAST.CDS.5028 and (ERR2221212.contigs.RAST.CDS.5029 or ERR2221212.contigs.RAST.CDS.5030) and (ERR2221212.contigs.RAST.CDS.2203 or ERR2221212.contigs.RAST.CDS.5027) | -
MSO3abc: methanesulfonate transport via ABC system (periplasm) | ATP [cytoplasm] + H2O [cytoplasm] + methanesulfonate [extracellular] → ADP [cytoplasm] + H+ [cytoplasm] + methanesulfonate [cytoplasm] + phosphate [cytoplasm] | several | - | (ERR2221212.contigs.RAST.CDS.2203 or ERR2221212.contigs.RAST.CDS.5027) and ERR2221212.contigs.RAST.CDS.5028 and (ERR2221212.contigs.RAST.CDS.5030 or ERR2221212.contigs.RAST.CDS.5029) | -
NAt3_1: Sodium Proton Antiporter (H:Na Is 1:1) | H+ [extracellular] + Sodium [cytoplasm] ⇌ H+ [cytoplasm] + Sodium [extracellular] | several | - | ERR2221212.contigs.RAST.CDS.1765 or (ERR2221212.contigs.RAST.CDS.4439 and ERR2221212.contigs.RAST.CDS.1765) | -
NH4tb: Transport of Ammonium ion | Ammonium [extracellular] ⇌ Ammonium [cytoplasm] | several | 3.2.1.18 | - | -
NMNP: NMN permease | NMN [extracellular] → NMN [cytoplasm] | several | - | ERR2221212.contigs.RAST.CDS.3973 | -
NO3abc: nitrate transport via ABC system | ATP [cytoplasm] + H2O [cytoplasm] + Nitrate [extracellular] → ADP [cytoplasm] + H+ [cytoplasm] + Nitrate [cytoplasm] + phosphate [cytoplasm] | several | - | ERR2221212.contigs.RAST.CDS.2205 | -
O2t5i: O2 transport in via diffusion | O2 [extracellular] → O2 [cytoplasm] | several | - | - | -
OCDCAt2: Octadecanoate transport via proton symport | H+ [extracellular] + octadecanoate (n-C18:0) [extracellular] → H+ [cytoplasm] + octadecanoate (n-C18:0) [cytoplasm] | several | - | - | -
PBt: Lead (Pb+2) ABC transporter | ATP [cytoplasm] + H2O [cytoplasm] + Lead [cytoplasm] → ADP [cytoplasm] + H+ [cytoplasm] + Lead [extracellular] + phosphate [cytoplasm] | several | - | ERR2221212.contigs.RAST.CDS.345 or ERR2221212.contigs.RAST.CDS.7393 or ERR2221212.contigs.RAST.CDS.5775 | -
PHEt2r: L-phenylalanine reversible transport via proton symport | H+ [extracellular] + L-phenylalanine [extracellular] ⇌ H+ [cytoplasm] + L-phenylalanine [cytoplasm] | several | - | - | -
PIabc: phosphate transport via ABC system | ATP [cytoplasm] + H2O [cytoplasm] + phosphate [extracellular] → ADP [cytoplasm] + H+ [cytoplasm] + 2 phosphate [cytoplasm] | several | 3.6.3.27 | (ERR2221212.contigs.RAST.CDS.3055 or ERR2221212.contigs.RAST.CDS.6000) and (ERR2221212.contigs.RAST.CDS.3056 or ERR2221212.contigs.RAST.CDS.5999) and (ERR2221212.contigs.RAST.CDS.5998 or ERR2221212.contigs.RAST.CDS.3057) and (ERR2221212.contigs.RAST.CDS.5997 or ERR2221212.contigs.RAST.CDS.3059 or ERR2221212.contigs.RAST.CDS.3058 or ERR2221212.contigs.RAST.CDS.1493) | -
PIt6bi: PIt6b irreversible | H+ [extracellular] + phosphate [extracellular] → H+ [cytoplasm] + phosphate [cytoplasm] | several | - | ERR2221212.contigs.RAST.CDS.2215 | -
PIt7ir | 3 Sodium [extracellular] + phosphate [extracellular] → 3 Sodium [cytoplasm] + phosphate [cytoplasm] | several | - | ERR2221212.contigs.RAST.CDS.1526 or ERR2221212.contigs.RAST.CDS.4500 or ERR2221212.contigs.RAST.CDS.1525 | -
PNTOt4: Pantothenate sodium symporter | Sodium [extracellular] + (R)-Pantothenate [extracellular] → Sodium [cytoplasm] + (R)-Pantothenate [cytoplasm] | several | - | - | -
PPIt2e: Diphosphate export via proton symport | H+ [cytoplasm] + Diphosphate [cytoplasm] → H+ [extracellular] + Diphosphate [extracellular] | several | - | ERR2221212.contigs.RAST.CDS.2215 | -
PROt4r: proline transporter | Sodium [extracellular] + L-proline [extracellular] ⇌ Sodium [cytoplasm] + L-proline [cytoplasm] | several | - | ERR2221212.contigs.RAST.CDS.2621 or ERR2221212.contigs.RAST.CDS.2949 | -
PTRCabc: Putrescine-ABC transport | ATP [cytoplasm] + H2O [cytoplasm] + Putrescine [extracellular] → ADP [cytoplasm] + H+ [cytoplasm] + phosphate [cytoplasm] + Putrescine [cytoplasm] | several | 3.6.3.31 | (ERR2221212.contigs.RAST.CDS.1281 or ERR2221212.contigs.RAST.CDS.5105) and unknown genes and (ERR2221212.contigs.RAST.CDS.7280 or ERR2221212.contigs.RAST.CDS.5102 or ERR2221212.contigs.RAST.CDS.5968 or ERR2221212.contigs.RAST.CDS.1280) and (ERR2221212.contigs.RAST.CDS.5104 or ERR2221212.contigs.RAST.CDS.1279) and unknown gene and (ERR2221212.contigs.RAST.CDS.1278 or ERR2221212.contigs.RAST.CDS.5103) | -
RIBFLVt2r: riboflavin transport in via proton symport reversible | H+ [extracellular] + Riboflavin [extracellular] ⇌ H+ [cytoplasm] + Riboflavin [cytoplasm] | several | - | ERR2221212.contigs.RAST.CDS.2911 or ERR2221212.contigs.RAST.CDS.36 or ERR2221212.contigs.RAST.CDS.5839 | -
SALCpts: salicin transport via PEP:Pyr PTS | Phosphoenolpyruvate [cytoplasm] + Salicin [extracellular] → Pyruvate [cytoplasm] + Salicin 6-phosphate [cytoplasm] | several | - | (ERR2221212.contigs.RAST.CDS.4747 or ERR2221212.contigs.RAST.CDS.1846 or ERR2221212.contigs.RAST.CDS.3277 or ERR2221212.contigs.RAST.CDS.5678 or ERR2221212.contigs.RAST.CDS.1159 or ERR2221212.contigs.RAST.CDS.5663 or ERR2221212.contigs.RAST.CDS.6081) and ERR2221212.contigs.RAST.CDS.1843 and (ERR2221212.contigs.RAST.CDS.1846 or ERR2221212.contigs.RAST.CDS.4747 or ERR2221212.contigs.RAST.CDS.6081 or ERR2221212.contigs.RAST.CDS.5663 or ERR2221212.contigs.RAST.CDS.1159 or ERR2221212.contigs.RAST.CDS.5678 or ERR2221212.contigs.RAST.CDS.3277) and (ERR2221212.contigs.RAST.CDS.1846 or ERR2221212.contigs.RAST.CDS.4747 or ERR2221212.contigs.RAST.CDS.1159 or ERR2221212.contigs.RAST.CDS.5663 or ERR2221212.contigs.RAST.CDS.6081 or ERR2221212.contigs.RAST.CDS.3277 or ERR2221212.contigs.RAST.CDS.5678) and unknown gene | -
SBTpts: D sorbitol transport via PEPPyr PTS | Phosphoenolpyruvate [cytoplasm] + D-glucitol [extracellular] → Pyruvate [cytoplasm] + D-Sorbitol 6-phosphate [cytoplasm] | several | - | unknown genes and ERR2221212.contigs.RAST.CDS.1843 | -
SERt2r: L-serine reversible transport via proton symport | H+ [extracellular] + L-serine [extracellular] ⇌ H+ [cytoplasm] + L-serine [cytoplasm] | several | - | - | -
SHEMEabc: Siroheme transport via ABC system | ATP [cytoplasm] + H2O [cytoplasm] + Siroheme [extracellular] → ADP [cytoplasm] + H+ [cytoplasm] + phosphate [cytoplasm] + Siroheme [cytoplasm] | several | - | - | -
SO4t2: sulfate transport in via proton symport | H+ [extracellular] + sulfate [extracellular] ⇌ H+ [cytoplasm] + sulfate [cytoplasm] | several | - | ERR2221212.contigs.RAST.CDS.1862 | -
SPMDabc: spermidine transport via ABC system | ATP [cytoplasm] + H2O [cytoplasm] + Spermidine [extracellular] → ADP [cytoplasm] + H+ [cytoplasm] + phosphate [cytoplasm] + Spermidine [cytoplasm] | several | 3.6.3.31 | (ERR2221212.contigs.RAST.CDS.5105 or ERR2221212.contigs.RAST.CDS.1281) and unknown genes and (ERR2221212.contigs.RAST.CDS.1279 or ERR2221212.contigs.RAST.CDS.5104) and (ERR2221212.contigs.RAST.CDS.5968 or ERR2221212.contigs.RAST.CDS.5102 or ERR2221212.contigs.RAST.CDS.1280 or ERR2221212.contigs.RAST.CDS.7280) and unknown gene and (ERR2221212.contigs.RAST.CDS.5103 or ERR2221212.contigs.RAST.CDS.1278) | -
SUCCt2r: succinate transport via proton symport | H+ [extracellular] + Succinate [extracellular] ⇌ H+ [cytoplasm] + Succinate [cytoplasm] | several | - | - | -
SUCpts: sucrose transport via PEP:Pyr PTS | Phosphoenolpyruvate [cytoplasm] + Sucrose [extracellular] → Pyruvate [cytoplasm] + Sucrose 6-phosphate [cytoplasm] | several | 2.7.1.69 | (ERR2221212.contigs.RAST.CDS.1032 or ERR2221212.contigs.RAST.CDS.6075 or ERR2221212.contigs.RAST.CDS.7485 or ERR2221212.contigs.RAST.CDS.122 or ERR2221212.contigs.RAST.CDS.2710) and ERR2221212.contigs.RAST.CDS.1843 and (ERR2221212.contigs.RAST.CDS.6075 or ERR2221212.contigs.RAST.CDS.1032 or ERR2221212.contigs.RAST.CDS.122 or ERR2221212.contigs.RAST.CDS.7485 or ERR2221212.contigs.RAST.CDS.2710) and unknown gene | -
SULFACabc: sulfoacetate transport via ABC system | ATP [cytoplasm] + H2O [cytoplasm] + sulfoacetate [extracellular] → ADP [cytoplasm] + H+ [cytoplasm] + phosphate [cytoplasm] + sulfoacetate [cytoplasm] | several | - | (ERR2221212.contigs.RAST.CDS.2203 or ERR2221212.contigs.RAST.CDS.5027) and (ERR2221212.contigs.RAST.CDS.5030 or ERR2221212.contigs.RAST.CDS.5029) and ERR2221212.contigs.RAST.CDS.5028 | -
TAURabc: taurine transport via ABC system | ATP [cytoplasm] + H2O [cytoplasm] + Taurine [extracellular] → ADP [cytoplasm] + H+ [cytoplasm] + phosphate [cytoplasm] + Taurine [cytoplasm] | several | 3.6.3.36 | ((ERR2221212.contigs.RAST.CDS.2203 or ERR2221212.contigs.RAST.CDS.5027) and ERR2221212.contigs.RAST.CDS.5028 and (ERR2221212.contigs.RAST.CDS.5029 or ERR2221212.contigs.RAST.CDS.5030)) or ERR2221212.contigs.RAST.CDS.2205 | -
THMt3: Thiamine Transport in via Proton Antiport | H+ [cytoplasm] + Thiamin [extracellular] ⇌ H+ [extracellular] + Thiamin [cytoplasm] | several | - | ERR2221212.contigs.RAST.CDS.3089 or ERR2221212.contigs.RAST.CDS.1821 or ERR2221212.contigs.RAST.CDS.6597 or ERR2221212.contigs.RAST.CDS.1823 | -
TREpts: trehalose transport via PEP:Pyr PTS | Phosphoenolpyruvate [cytoplasm] + Trehalose [extracellular] → Pyruvate [cytoplasm] + alpha,alpha-Trehalose 6-phosphate [cytoplasm] | several | 2.7.1.69 | ERR2221212.contigs.RAST.CDS.1843 and ERR2221212.contigs.RAST.CDS.2555 and ERR2221212.contigs.RAST.CDS.2555 and unknown gene | -
TTDCAt2: Tetradecanoate transport via proton symport | H+ [extracellular] + tetradecanoate (n-C14:0) [extracellular] → H+ [cytoplasm] + tetradecanoate (n-C14:0) [cytoplasm] | several | - | - | -
TYRt2r: L-tyrosine reversible transport via proton symport | H+ [extracellular] + L-tyrosine [extracellular] ⇌ H+ [cytoplasm] + L-tyrosine [cytoplasm] | several | - | - | -
URAt2: uracil transport in via proton symport | H+ [extracellular] + uracil [extracellular] → H+ [cytoplasm] + uracil [cytoplasm] | several | - | ERR2221212.contigs.RAST.CDS.6597 or ERR2221212.contigs.RAST.CDS.1823 or ERR2221212.contigs.RAST.CDS.3089 or ERR2221212.contigs.RAST.CDS.1821 or ERR2221212.contigs.RAST.CDS.4061 | -
VALabc: L-valine transport via ABC system | ATP [cytoplasm] + H2O [cytoplasm] + L-valine [extracellular] → ADP [cytoplasm] + H+ [cytoplasm] + phosphate [cytoplasm] + L-valine [cytoplasm] | several | - | ERR2221212.contigs.RAST.CDS.6758 or ERR2221212.contigs.RAST.CDS.3129 or ERR2221212.contigs.RAST.CDS.5130 or ERR2221212.contigs.RAST.CDS.2465 or ERR2221212.contigs.RAST.CDS.6757 or ERR2221212.contigs.RAST.CDS.2461 or ERR2221212.contigs.RAST.CDS.3125 or ERR2221212.contigs.RAST.CDS.3127 or ERR2221212.contigs.RAST.CDS.5128 or ERR2221212.contigs.RAST.CDS.2463 or ERR2221212.contigs.RAST.CDS.3128 or ERR2221212.contigs.RAST.CDS.6759 or ERR2221212.contigs.RAST.CDS.2464 or ERR2221212.contigs.RAST.CDS.5129 or ERR2221212.contigs.RAST.CDS.3126 or ERR2221212.contigs.RAST.CDS.5127 or ERR2221212.contigs.RAST.CDS.2462 | -
VALt2r: L-valine reversible transport via proton symport | H+ [extracellular] + L-valine [extracellular] ⇌ H+ [cytoplasm] + L-valine [cytoplasm] | several | - | ERR2221212.contigs.RAST.CDS.6631 | -
XANt2: xanthine transport in via proton symport | H+ [extracellular] + Xanthine [extracellular] → H+ [cytoplasm] + Xanthine [cytoplasm] | several | - | ERR2221212.contigs.RAST.CDS.3269 or ERR2221212.contigs.RAST.CDS.6546 or ERR2221212.contigs.RAST.CDS.1501 or ERR2221212.contigs.RAST.CDS.6040 | -
XYLabc: D-xylose transport via ABC system | ATP [cytoplasm] + H2O [cytoplasm] + aldehydo-D-xylose [extracellular] → ADP [cytoplasm] + H+ [cytoplasm] + phosphate [cytoplasm] + aldehydo-D-xylose [cytoplasm] | several | - | ERR2221212.contigs.RAST.CDS.7428 and unknown genes | -
XYLt: D-Xylose Reversible Transport | aldehydo-D-xylose [extracellular] ⇌ aldehydo-D-xylose [cytoplasm] | several | - | ERR2221212.contigs.RAST.CDS.3219 or ERR2221212.contigs.RAST.CDS.6291 or ERR2221212.contigs.RAST.CDS.4710 or ERR2221212.contigs.RAST.CDS.6290 or ERR2221212.contigs.RAST.CDS.3408 or ERR2221212.contigs.RAST.CDS.3218 | -
ZNabc: zinc transport via ABC system | ATP [cytoplasm] + H2O [cytoplasm] + Zinc [extracellular] → ADP [cytoplasm] + H+ [cytoplasm] + phosphate [cytoplasm] + Zinc [cytoplasm] | several | 3.6.3.5 | ERR2221212.contigs.RAST.CDS.6696 and ERR2221212.contigs.RAST.CDS.6697 and ERR2221212.contigs.RAST.CDS.6698 | -
r1144: Major Facilitator (Mfs) Tcdb:2.A.18.6.3 | L-glutamate [extracellular] + Sodium [extracellular] → L-glutamate [cytoplasm] + Sodium [cytoplasm] | several | - | ERR2221212.contigs.RAST.CDS.1488 or ERR2221212.contigs.RAST.CDS.1127 or ERR2221212.contigs.RAST.CDS.6633 or ERR2221212.contigs.RAST.CDS.5208 or ERR2221212.contigs.RAST.CDS.1521 | -
r1667: Y+Lat2 Utilized Transport | L-arginine [extracellular] + Ornithine [cytoplasm] ⇌ L-arginine [cytoplasm] + Ornithine [extracellular] | several | - | ERR2221212.contigs.RAST.CDS.2252 | -
r2137: Major Facilitator(MFS) TCDB:2.A.1.14.6 | Chloride [extracellular] ⇌ Chloride [cytoplasm] | several | - | - | -
Cuabc: Copper transport via ABC system | ATP [cytoplasm] + Cu2+ [extracellular] + H2O [cytoplasm] → ADP [cytoplasm] + Cu2+ [cytoplasm] + H+ [cytoplasm] + phosphate [cytoplasm] | several | 3.6.3.4 | ERR2221212.contigs.RAST.CDS.345 or ERR2221212.contigs.RAST.CDS.7393 or ERR2221212.contigs.RAST.CDS.5775 | -
Cut1: Copper export via ATPase | ATP [cytoplasm] + Cu2+ [cytoplasm] + H2O [cytoplasm] → ADP [cytoplasm] + Cu2+ [extracellular] + H+ [cytoplasm] + phosphate [cytoplasm] | several | 3.6.3, 3.6.3.4 | ERR2221212.contigs.RAST.CDS.5775 or ERR2221212.contigs.RAST.CDS.7393 or ERR2221212.contigs.RAST.CDS.345 | -
Kt1r: potassium transport via uniport reversible (facilitated diffusion) | potassium [extracellular] ⇌ potassium [cytoplasm] | several | - | - | -
Kt3: potassium proton antiporter irreversible | H+ [extracellular] + potassium [cytoplasm] → H+ [cytoplasm] + potassium [extracellular] | several | - | ERR2221212.contigs.RAST.CDS.6699 or ERR2221212.contigs.RAST.CDS.5518 or ERR2221212.contigs.RAST.CDS.5519 or ERR2221212.contigs.RAST.CDS.7171 or ERR2221212.contigs.RAST.CDS.5517 or ERR2221212.contigs.RAST.CDS.5516 or ERR2221212.contigs.RAST.CDS.6700 or ERR2221212.contigs.RAST.CDS.7172 | -
MG2abc: magnesium transport via ABC system | ATP [cytoplasm] + H2O [cytoplasm] + magnesium [extracellular] → ADP [cytoplasm] + H+ [cytoplasm] + magnesium [cytoplasm] + phosphate [cytoplasm] | several | 3.6.3.2 | - | -
MGt5: magnesium transport in/out via permease (no H+) | magnesium [cytoplasm] ⇌ magnesium [extracellular] | several | - | ERR2221212.contigs.RAST.CDS.6586 | -
RIBABCte: D-ribose transport out via ABC system | ATP [cytoplasm] + H2O [cytoplasm] + D-ribose [cytoplasm] → ADP [cytoplasm] + H+ [cytoplasm] + phosphate [cytoplasm] + D-ribose [extracellular] | several | - | (ERR2221212.contigs.RAST.CDS.2828 or ERR2221212.contigs.RAST.CDS.2171 or ERR2221212.contigs.RAST.CDS.2440 or ERR2221212.contigs.RAST.CDS.6551 or ERR2221212.contigs.RAST.CDS.4493 or ERR2221212.contigs.RAST.CDS.2588 or ERR2221212.contigs.RAST.CDS.3355 or ERR2221212.contigs.RAST.CDS.7449 or ERR2221212.contigs.RAST.CDS.1806 or ERR2221212.contigs.RAST.CDS.2477 or ERR2221212.contigs.RAST.CDS.2725 or ERR2221212.contigs.RAST.CDS.4781 or ERR2221212.contigs.RAST.CDS.1358 or ERR2221212.contigs.RAST.CDS.2114 or ERR2221212.contigs.RAST.CDS.352 or ERR2221212.contigs.RAST.CDS.2675 or ERR2221212.contigs.RAST.CDS.2720 or ERR2221212.contigs.RAST.CDS.4286) and (ERR2221212.contigs.RAST.CDS.4120 or ERR2221212.contigs.RAST.CDS.4782) and (ERR2221212.contigs.RAST.CDS.2172 or ERR2221212.contigs.RAST.CDS.353 or ERR2221212.contigs.RAST.CDS.6550 or ERR2221212.contigs.RAST.CDS.2590 or ERR2221212.contigs.RAST.CDS.2721 or ERR2221212.contigs.RAST.CDS.4492 or ERR2221212.contigs.RAST.CDS.2589 or ERR2221212.contigs.RAST.CDS.2113 or ERR2221212.contigs.RAST.CDS.4287 or ERR2221212.contigs.RAST.CDS.3687 or ERR2221212.contigs.RAST.CDS.4780 or ERR2221212.contigs.RAST.CDS.5470 or ERR2221212.contigs.RAST.CDS.2676 or ERR2221212.contigs.RAST.CDS.6012) and (ERR2221212.contigs.RAST.CDS.2722 or ERR2221212.contigs.RAST.CDS.4491 or ERR2221212.contigs.RAST.CDS.4494 or ERR2221212.contigs.RAST.CDS.2591 or ERR2221212.contigs.RAST.CDS.4779) | -
RIBabc: D-ribose transport via ABC system | ATP [cytoplasm] + H2O [cytoplasm] + D-ribose [extracellular] → ADP [cytoplasm] + H+ [cytoplasm] + phosphate [cytoplasm] + D-ribose [cytoplasm] | several | 3.6.3.17 | (ERR2221212.contigs.RAST.CDS.4286 or ERR2221212.contigs.RAST.CDS.2675 or ERR2221212.contigs.RAST.CDS.2720 or ERR2221212.contigs.RAST.CDS.352 or ERR2221212.contigs.RAST.CDS.2114 or ERR2221212.contigs.RAST.CDS.2725 or ERR2221212.contigs.RAST.CDS.2477 or ERR2221212.contigs.RAST.CDS.1358 or ERR2221212.contigs.RAST.CDS.4781 or ERR2221212.contigs.RAST.CDS.1806 or ERR2221212.contigs.RAST.CDS.3355 or ERR2221212.contigs.RAST.CDS.7449 or ERR2221212.contigs.RAST.CDS.2588 or ERR2221212.contigs.RAST.CDS.4493 or ERR2221212.contigs.RAST.CDS.2171 or ERR2221212.contigs.RAST.CDS.2440 or ERR2221212.contigs.RAST.CDS.6551 or ERR2221212.contigs.RAST.CDS.2828) and (ERR2221212.contigs.RAST.CDS.4782 or ERR2221212.contigs.RAST.CDS.4120) and (ERR2221212.contigs.RAST.CDS.2172 or ERR2221212.contigs.RAST.CDS.353 or ERR2221212.contigs.RAST.CDS.2113 or ERR2221212.contigs.RAST.CDS.4287 or ERR2221212.contigs.RAST.CDS.4492 or ERR2221212.contigs.RAST.CDS.2589 or ERR2221212.contigs.RAST.CDS.2721 or ERR2221212.contigs.RAST.CDS.6550 or ERR2221212.contigs.RAST.CDS.2590 or ERR2221212.contigs.RAST.CDS.6012 or ERR2221212.contigs.RAST.CDS.2676 or ERR2221212.contigs.RAST.CDS.5470 or ERR2221212.contigs.RAST.CDS.4780 or ERR2221212.contigs.RAST.CDS.3687) and (ERR2221212.contigs.RAST.CDS.4491 or ERR2221212.contigs.RAST.CDS.2591 or ERR2221212.contigs.RAST.CDS.4494 or ERR2221212.contigs.RAST.CDS.4779 or ERR2221212.contigs.RAST.CDS.2722) | -